Organism: Rhodococcus spongiicola. Proteins placed by automatic annotation (unreviewed entries).

Sub-pathway: AMP from ADP
Step 1 of 1: adenylate kinase (EC 2.7.4.3). Genes: adk (EF834_04795, A0A438B0A8)
  AMP + ATP = 2 ADP [RHEA:12973]

Sub-pathway: AMP from adenine
Step 1 of 1: adenine phosphoribosyltransferase (EC 2.4.2.7). Genes: apt (EF834_10035, A0A3S3AAF0)
  AMP + diphosphate = 5-phospho-alpha-D-ribose 1-diphosphate + adenine [RHEA:16609]

Pathway: AMP biosynthesis via salvage pathway (purine metabolism) in Rhodococcus spongiicola.
